A KEGG organism pathway
Organism: Nakamurella sp. PAMC28650 (Prokaryotes > Bacteria > Actinomycetota > Nakamurella)
The steps and any description are KEGG's general ones. This genome's genes are matched to them by orthology.

[Reaction sequence 1]
Step 1: L-Ornithine <=> L-Glutamate 5-semialdehyde. L-Ornithine + 2-Oxoglutarate <=> L-Glutamate 5-semialdehyde + L-Glutamate (R00667, EC 2.6.1.13). Catalysed by ornithine--oxo-acid transaminase: rocD (H7F38_13265).
Step 2: L-Glutamate 5-semialdehyde <=> (S)-1-Pyrroline-5-carboxylate. L-Glutamate 5-semialdehyde <=> (S)-1-Pyrroline-5-carboxylate + H2O (R03314). Non-enzymatic.
Step 3: (S)-1-Pyrroline-5-carboxylate <=> L-Proline. L-Proline + NAD+ <=> (S)-1-Pyrroline-5-carboxylate + NADH + H+ (R01248, EC 1.5.1.2). Catalysed by pyrroline-5-carboxylate reductase: proC (H7F38_09025). Alternatively: L-Proline + NADP+ <=> (S)-1-Pyrroline-5-carboxylate + NADPH + H+ (R01251, EC 1.5.1.2). Catalysed by pyrroline-5-carboxylate reductase: proC.
Step 4: L-Proline => (S)-1-Pyrroline-5-carboxylate. L-Proline + Quinone <=> (S)-1-Pyrroline-5-carboxylate + Hydroquinone (R01253, EC 1.5.5.2). Catalysed by proline dehydrogenase: H7F38_02635.

[Reaction sequence 2]
Step 1: L-Glutamate => L-Glutamyl 5-phosphate. ATP + L-Glutamate <=> ADP + L-Glutamyl 5-phosphate (R00239, EC 2.7.2.11). Catalysed by glutamate 5-kinase: H7F38_21485.
Step 2: L-Glutamyl 5-phosphate => L-Glutamate 5-semialdehyde. L-Glutamate 5-semialdehyde + Orthophosphate + NADP+ <=> L-Glutamyl 5-phosphate + NADPH + H+ (R03313, EC 1.2.1.41). Catalysed by glutamate-5-semialdehyde dehydrogenase: H7F38_21480.
Step 3: L-Glutamate 5-semialdehyde <=> (S)-1-Pyrroline-5-carboxylate. L-Glutamate 5-semialdehyde <=> (S)-1-Pyrroline-5-carboxylate + H2O (R03314). Non-enzymatic.
Step 4: (S)-1-Pyrroline-5-carboxylate <=> L-Proline. Reaction R01251 (proC), as in step 3 of reaction sequence 1.

[Further reactions]
* Agmatine => Putrescine. Agmatine + H2O <=> Putrescine + Urea (R01157, EC 3.5.3.11). Catalysed by agmatinase: speB (H7F38_03665).
* N4-Acetylaminobutanal => 4-Acetamidobutanoate. N4-Acetylaminobutanal + NAD+ + H2O <=> 4-Acetamidobutanoate + NADH + H+ (R05050, EC 1.2.1.3). Catalysed by aldehyde dehydrogenase (NAD+): H7F38_01075, H7F38_10930, H7F38_18615.
* L-Glutamate 5-semialdehyde => L-Glutamate. L-Glutamate 5-semialdehyde + NADP+ + H2O <=> L-Glutamate + NADPH + H+ (R13148, EC 1.2.1.88). Catalysed by 1-pyrroline-5-carboxylate dehydrogenase: pruA (H7F38_02630).
* 4-Guanidinobutanamide => 4-Guanidinobutanoate. 4-Guanidinobutanamide + H2O <=> 4-Guanidinobutanoate + Ammonia (R03180, EC 3.5.1.4). Catalysed by amidase: H7F38_04165.
* 4-Aminobutyraldehyde => 4-Aminobutanoate. 4-Aminobutyraldehyde + NADP+ + H2O <=> 4-Aminobutanoate + NADPH + H+ (R01986, EC 1.2.1.3). Catalysed by aldehyde dehydrogenase (NAD+): H7F38_01075, H7F38_10930, H7F38_18615.
* 4-Aminobutyraldehyde => 4-Aminobutanoate. 4-Aminobutyraldehyde + NAD+ + H2O <=> 4-Aminobutanoate + NADH + H+ (R02549, EC 1.2.1.3). Catalysed by aldehyde dehydrogenase (NAD+): H7F38_01075, H7F38_10930, H7F38_18615.
* Creatinine <=> Creatine. Creatinine + H2O <=> Creatine (R01884, EC 3.5.2.10). Catalysed by creatinine amidohydrolase: H7F38_07990, H7F38_24860.
* Creatinine => N-Methylhydantoin. Creatinine + H2O <=> N-Methylhydantoin + Ammonia (R02922, EC 3.5.4.21). Catalysed by cytosine/creatinine deaminase: H7F38_24855; cytosine/creatinine deaminase: H7F38_22245.
* L-Glutamate 5-semialdehyde => L-Glutamate. L-Glutamate 5-semialdehyde + NAD+ + H2O <=> L-Glutamate + NADH + H+ (R00245, EC 1.2.1.88). Catalysed by 1-pyrroline-5-carboxylate dehydrogenase: pruA.
* (S)-1-Pyrroline-5-carboxylate => L-Glutamate. (S)-1-Pyrroline-5-carboxylate + NAD+ + 2 H2O <=> L-Glutamate + NADH + H+ (R00707, EC 1.2.1.88). Catalysed by 1-pyrroline-5-carboxylate dehydrogenase: pruA.
* L-1-Pyrroline-3-hydroxy-5-carboxylate => Hydroxyproline. Hydroxyproline + NAD+ <=> L-1-Pyrroline-3-hydroxy-5-carboxylate + NADH + H+ (R03291, EC 1.5.1.2). Catalysed by pyrroline-5-carboxylate reductase: proC.
* L-1-Pyrroline-3-hydroxy-5-carboxylate => Hydroxyproline. Hydroxyproline + NADP+ <=> L-1-Pyrroline-3-hydroxy-5-carboxylate + NADPH + H+ (R03293, EC 1.5.1.2). Catalysed by pyrroline-5-carboxylate reductase: proC.
* L-4-Hydroxyglutamate semialdehyde => L-erythro-4-Hydroxyglutamate. L-erythro-4-Hydroxyglutamate + NADH + H+ <=> L-4-Hydroxyglutamate semialdehyde + NAD+ + H2O (R05051, EC 1.2.1.88). Catalysed by 1-pyrroline-5-carboxylate dehydrogenase: pruA.
* L-erythro-4-Hydroxyglutamate => (4R)-4-Hydroxy-2-oxoglutarate. L-erythro-4-Hydroxyglutamate + 2-Oxoglutarate <=> (4R)-4-Hydroxy-2-oxoglutarate + L-Glutamate (R05052, EC 2.6.1.1). Catalysed by aspartate aminotransferase: H7F38_09985.
* L-1-Pyrroline-3-hydroxy-5-carboxylate => L-erythro-4-Hydroxyglutamate. L-1-Pyrroline-3-hydroxy-5-carboxylate + NAD+ + 2 H2O <=> L-erythro-4-Hydroxyglutamate + NADH + H+ (R04444, EC 1.2.1.88). Catalysed by 1-pyrroline-5-carboxylate dehydrogenase: pruA.
* L-1-Pyrroline-3-hydroxy-5-carboxylate => L-erythro-4-Hydroxyglutamate. L-1-Pyrroline-3-hydroxy-5-carboxylate + NADP+ + 2 H2O <=> L-erythro-4-Hydroxyglutamate + NADPH + H+ (R04445, EC 1.2.1.88). Catalysed by 1-pyrroline-5-carboxylate dehydrogenase: pruA.
* L-Proline <=> D-Proline (R01255, EC 5.1.1.4). Catalysed by proline racemase: H7F38_03530.
* Peptide => L-Proline. Peptide + H2O <=> L-Proline + Peptide (R00135, EC 3.4.11.5). Catalysed by proline iminopeptidase: H7F38_08070, H7F38_08205, pip (H7F38_14385).

This pathway is Arginine and proline metabolism - Nakamurella sp. PAMC28650.
KEGG pathway naka00330
Class: Metabolism > Amino acid metabolism

[Modules complete in this genome]
* Proline biosynthesis, glutamate => proline (M00015)
* Proline degradation, proline => glutamate (M00970)
* Proline metabolism (M00972)
